Organism: Mus musculus
Source: Rat Genome Database disease ontology annotations
Further genes annotated only to more specific terms: 8678
Evidence codes: ISO sequence orthology

Genes annotated directly (2):
- Nqo1 (NAD(P)H dehydrogenase, quinone 1): ISO PMID:17619904
- Wnt2 (WNT family member 2): ISO PMID:8064891

Disease: urinary system cancer
An organ system cancer that is located in the kidneys, ureteres, bladder or urethra.
Identifier: DOID:3996
Synonyms: cancer of the urinary tract; Cancer of Urinary Tract; Urinary Tract Cancer; urinary tract cancers; Urological Cancer; urological cancers
Parent terms: is a organ system cancer; is a urinary system disease; is a Urologic Neoplasms
Child terms with annotated genes: urinary bladder cancer (4712); kidney cancer (6496)
